Lysine metabolism in Enterococcus gilvus ATCC BAA 350
Subsystem of AGORA2 Enterococcus gilvus ATCC BAA 350, a genome-scale metabolic model of Enterococcus gilvus ATCC BAA 350, version 2.01. It holds 5 reactions and 4 genes.

reaction | equation | compartment | EC | gene rule | PMID
Acetyl-L,L-diaminopimelate aminotransferase | 2-Oxoglutarate + N6-Acetyl-LL-2,6-diaminoheptanedioate ⇌ N Acetyl L 2 amino 6 oxopimelate + L-glutamate | cytosol | 2.6.1.- | UKC_RS10465 | -
N-acetyl-L,L-diaminopimelate deacetylase irreversible | Water + N6-Acetyl-LL-2,6-diaminoheptanedioate → LL-2,6-Diaminoheptanedioate + Acetate | cytosol | - | UKC_RS00920 | -
diaminopimelate epimerase | LL-2,6-Diaminoheptanedioate ⇌ meso-2,6-Diaminoheptanedioate | cytosol | 5.1.1.7 | UKC_RS00910 | -
diaminopimelate decarboxylase | meso-2,6-Diaminoheptanedioate + proton → Carbon dioxide + L-lysine | cytosol | 4.1.1.20 | UKC_RS00915 | -
L-2-Amino-6-oxopimelate conversion to 2,3,4,5-Tetrahydrodipicolinate (spontaneous) | L-2-Amino-6-oxopimelate → Water + proton + 2,3,4,5-Tetrahydrodipicolinate | cytosol | - | - | -